Organism: Agromyces kandeliae. Proteins placed by automatic annotation (unreviewed entries).

Sub-pathway: D-xylulose 5-phosphate from L-arabinose (bacterial route)
Step 1 of 3: L-arabinose isomerase (EC 5.3.1.4). Genes: araA (GJR97_12800, A0A6L5R3H5)
  beta-L-arabinopyranose = L-ribulose [RHEA:14821]

Pathway: L-arabinose degradation via L-ribulose (carbohydrate degradation) in Agromyces kandeliae.
